Pathway: Exopolysaccharide biosynthesis - Dactylosporangium vinaceum NRRL B-16297
KEGG pathway dvc00543
Organism: Dactylosporangium vinaceum NRRL B-16297 (Prokaryotes > Bacteria > Actinomycetota > Dactylosporangium)
The steps and any description are KEGG's general ones. This genome's genes are matched to them by orthology.
Class: Metabolism > Glycan biosynthesis and metabolism

Genes:
- Dvina_22315: undecaprenyl/decaprenyl-phosphate alpha-N-acetylglucosaminyl 1-phosphate transferase [K02851; EC 2.7.8.33, 2.7.8.35]
- Dvina_20150: glycosyltransferase [K20999]
- Dvina_20175: glycosyltransferase [K20999]
